A KEGG organism pathway
Organism: Yersinia ruckeri YRB (Prokaryotes > Bacteria > Enterobacteria > Yersinia)
Derived from the reference map by orthology, which does not show that the pathway is active here.

[Reactions]
  Cyclohexane-1-carboxylate => trans-4-Hydroxycyclohexanecarboxylate. Cyclohexane-1-carboxylate + 2 Reduced ferredoxin + Oxygen + 2 H+ <=> trans-4-Hydroxycyclohexanecarboxylate + 2 Oxidized ferredoxin + H2O (R13327, EC 1.14.15.40). Catalysed by ferredoxin, 2Fe-2S: fdx (BD65_1043).
  2-Hydroxymuconate <=> gamma-Oxalocrotonate (R03966, EC 5.3.2.6). Catalysed by 4-oxalocrotonate tautomerase: dmpI (BD65_2092).
  3-Oxoadipyl-CoA => Succinyl-CoA + Acetyl-CoA. Succinyl-CoA + Acetyl-CoA <=> CoA + 3-Oxoadipyl-CoA (R00829, EC 2.3.1.16). Catalysed by acetyl-CoA acyltransferase: fadA (BD65_1677), fadI (BD65_901).
  3-Hydroxypimeloyl-CoA => 3-Oxopimeloyl-CoA. 3-Hydroxypimeloyl-CoA + NAD+ <=> 3-Oxopimeloyl-CoA + NADH + H+ (R05305, EC 1.1.1.35). Catalysed by 3-hydroxyacyl-CoA dehydrogenase / enoyl-CoA hydratase / 3-hydroxybutyryl-CoA epimerase: fadJ (BD65_900); 3-hydroxyacyl-CoA dehydrogenase / enoyl-CoA hydratase / 3-hydroxybutyryl-CoA epimerase / enoyl-CoA isomerase: fadB (BD65_1676).
  3-Oxopimeloyl-CoA => Glutaryl-CoA. 3-Oxopimeloyl-CoA + CoA <=> Glutaryl-CoA + Acetyl-CoA (R05586, EC 2.3.1.16). Catalysed by acetyl-CoA acyltransferase: fadA, fadI.
  Crotonoyl-CoA => (S)-3-Hydroxybutanoyl-CoA. (S)-3-Hydroxybutanoyl-CoA <=> Crotonoyl-CoA + H2O (R03026, EC 4.2.1.17). Catalysed by 3-hydroxyacyl-CoA dehydrogenase / enoyl-CoA hydratase / 3-hydroxybutyryl-CoA epimerase: fadJ; 3-hydroxyacyl-CoA dehydrogenase / enoyl-CoA hydratase / 3-hydroxybutyryl-CoA epimerase / enoyl-CoA isomerase: fadB.
  Acetoacetyl-CoA => Acetyl-CoA. 2 Acetyl-CoA <=> CoA + Acetoacetyl-CoA (R00238, EC 2.3.1.16). Catalysed by acetyl-CoA acyltransferase: fadA, fadI.

Name of this pathway: Benzoate degradation - Yersinia ruckeri YRB
KEGG pathway yru00362
Class: Metabolism > Xenobiotics biodegradation and metabolism
